# Coenzyme metabolism > tetrapyrrol biosynthesis > heme biosynthesis and modification > ferrochelatase

Organism: Lactuca sativa
Source: MapMan bin assignment (PLAZA 5.0)

Genes assigned to this bin (4):
- Lsat_1_v5_gn_1_25121
- Lsat_1_v5_gn_8_99540
- Lsat_1_v5_gn_2_36961
- Lsat_1_v5_gn_5_48840

Identifier: 7.12.5.1
Parent bin: Coenzyme metabolism > tetrapyrrol biosynthesis > heme biosynthesis and modification
